NAD(+) biosynthesis in Hoylesella pleuritidis F0068

Class: Cofactor biosynthesis. Proteins placed by automatic annotation (unreviewed entries).

Sub-pathway: iminoaspartate from L-aspartate (oxidase route)
Step 1 of 1: L-aspartate oxidase (EC 1.4.3.16). Genes: nadB (HMPREF1218_0104, U2LGD3)
  L-aspartate + O2 = iminosuccinate + H2O2 [RHEA:25876]

Sub-pathway: nicotinate D-ribonucleotide from nicotinate
Step 1 of 1: nicotinate phosphoribosyltransferase (EC 6.3.4.21). Genes: pncB (HMPREF1218_0955, U2MH78)
  5-phospho-alpha-D-ribose 1-diphosphate + nicotinate + ATP + H2O = nicotinate beta-D-ribonucleotide + ADP + phosphate + diphosphate [RHEA:36163]

Sub-pathway: quinolinate from iminoaspartate
Step 1 of 1: quinolinate synthase (EC 2.5.1.72). Genes: nadA (HMPREF1218_0890, U2KZQ8)
  iminosuccinate + dihydroxyacetone phosphate = quinolinate + phosphate + 2 H2O + H(+) [RHEA:25888]

Sub-pathway: nicotinate D-ribonucleotide from quinolinate
Step 1 of 1: nicotinate-nucleotide diphosphorylase (carboxylating) (EC 2.4.2.19). Genes: nadC (HMPREF1218_0405, U2KZX0)
  nicotinate beta-D-ribonucleotide + CO2 + diphosphate = quinolinate + 5-phospho-alpha-D-ribose 1-diphosphate + 2 H(+) [RHEA:12733]

Sub-pathway: deamido-NAD(+) from nicotinate D-ribonucleotide
Step 1 of 1: nicotinate-nucleotide adenylyltransferase (EC 2.7.7.18). Genes: nadD (HMPREF1218_1093, U2LIL1)
  nicotinate beta-D-ribonucleotide + ATP + H(+) = deamido-NAD(+) + diphosphate [RHEA:22860]

Sub-pathway: NAD(+) from deamido-NAD(+) (L-Gln route)
Step 1 of 1: NAD(+) synthase (glutamine-hydrolyzing) (EC 6.3.5.1). Genes: nadE (HMPREF1218_1291, U2L6T9)
  deamido-NAD(+) + L-glutamine + ATP + H2O = L-glutamate + AMP + diphosphate + NAD(+) + H(+) [RHEA:24384]
